Tetrahydrofolate biosynthesis in Kosakonia oryziphila

Class: Cofactor biosynthesis. Proteins placed by automatic annotation (unreviewed entries).

Sub-pathway: 2-amino-4-hydroxy-6-hydroxymethyl-7,8-dihydropteridine diphosphate from 7,8-dihydroneopterin triphosphate
Step 3 of 4: dihydroneopterin aldolase (EC 4.1.2.25); 7,8-dihydroneopterin epimerase (EC 5.1.99.8). Genes: GA0061070_107010 (A0A1C4GI07)
  7,8-dihydroneopterin = 6-hydroxymethyl-7,8-dihydropterin + glycolaldehyde [RHEA:10540]
  7,8-dihydroneopterin = 7,8-dihydromonapterin [RHEA:45328]

Sub-pathway: 7,8-dihydrofolate from 2-amino-4-hydroxy-6-hydroxymethyl-7,8-dihydropteridine diphosphate and 4-aminobenzoate
Step 1 of 2: dihydropteroate synthase (EC 2.5.1.15). Genes: GA0061070_101115 (A0A1C4CCX3)
  (7,8-dihydropterin-6-yl)methyl diphosphate + 4-aminobenzoate = 7,8-dihydropteroate + diphosphate [RHEA:19949]
Step 2 of 2: tetrahydrofolate synthase (EC 6.3.2.17); dihydrofolate synthase (EC 6.3.2.12). Genes: GA0061070_102263 (A0A1C4EDU3)
  (6S)-5,6,7,8-tetrahydrofolyl-(gamma-L-Glu)(n) + L-glutamate + ATP = (6S)-5,6,7,8-tetrahydrofolyl-(gamma-L-Glu)(n+1) + ADP + phosphate + H(+) [RHEA:10580]
  7,8-dihydropteroate + L-glutamate + ATP = 7,8-dihydrofolate + ADP + phosphate + H(+) [RHEA:23584]
  10-formyltetrahydrofolyl-(gamma-L-Glu)(n) + L-glutamate + ATP = 10-formyltetrahydrofolyl-(gamma-L-Glu)(n+1) + ADP + phosphate + H(+) [RHEA:51904]
  (6R)-5,10-methylenetetrahydrofolyl-(gamma-L-Glu)(n) + L-glutamate + ATP = (6R)-5,10-methylenetetrahydrofolyl-(gamma-L-Glu)(n+1) + ADP + phosphate + H(+) [RHEA:51912]

Sub-pathway: 5,6,7,8-tetrahydrofolate from 7,8-dihydrofolate
Step 1 of 1: dihydrofolate reductase (EC 1.5.1.3). Genes: GA0061070_1001122 (A0A1C3Z1L3)
  (6S)-5,6,7,8-tetrahydrofolate + NADP(+) = 7,8-dihydrofolate + NADPH + H(+) [RHEA:15009]

Not placed at a step:
Other members. Genes: GA0061070_1001208 (A0A1C3Z8Z2)
